L-valine biosynthesis in Flavobacterium alvei

Class: Amino-acid biosynthesis. Proteins placed by automatic annotation (unreviewed entries).

Sub-pathway: L-valine from pyruvate
Step 1 of 4: acetolactate synthase (EC 2.2.1.6). Genes: ilvN (C3L50_11870, A0A2S5A892), ilvB (C3L50_11865, A0A2S5A949)
  2 pyruvate + H(+) = (2S)-2-acetolactate + CO2 [RHEA:25249]
Step 3 of 4: dihydroxy-acid dehydratase (EC 4.2.1.9). Genes: ilvD (C3L50_11550, A0A2S5A9F9)
  (2R,3R)-2,3-dihydroxy-3-methylpentanoate = (S)-3-methyl-2-oxopentanoate + H2O [RHEA:27694]
  (2R)-2,3-dihydroxy-3-methylbutanoate = 3-methyl-2-oxobutanoate + H2O [RHEA:24809]
Step 4 of 4: branched-chain-amino-acid transaminase (EC 2.6.1.42). Genes: C3L50_15670 (A0A2S5A1A4)
  L-leucine + 2-oxoglutarate = 4-methyl-2-oxopentanoate + L-glutamate [RHEA:18321]
  L-valine + 2-oxoglutarate = 3-methyl-2-oxobutanoate + L-glutamate [RHEA:24813]
  L-isoleucine + 2-oxoglutarate = (S)-3-methyl-2-oxopentanoate + L-glutamate [RHEA:24801]

Not placed at a step:
Other members. Genes: C3L50_11875 (A0A2S5A893)
